Reactions with no subsystem in Ureaplasma urealyticum serovar 5 str ATCC 27817
Subsystem of AGORA2 Ureaplasma urealyticum serovar 5 str ATCC 27817, a genome-scale metabolic model of Ureaplasma urealyticum serovar 5 str ATCC 27817, version 2.01. It holds 3 reactions and 8 genes.

1. ATP synthase (four protons for one ATP) (ATPS4), EC 3.6.3.14
   ADP [cytosol] + 4 H+ [extracellular space] + phosphate [cytosol] -> ATP [cytosol] + H2O [cytosol] + 3 H+ [cytosol]
   Genes: UUR5_RS00840 and unknown gene and UUR5_RS00850 and (UUR5_RS00860 or UUR5_RS00855) and (UUR5_RS00830 or WP_004025580.1) and unknown genes and UUR5_RS00835

2. flavin reductase (NAD) (FLVRx), EC 1.5.1.36, 1.5.1.41
   H+ + NADH + Riboflavin -> NAD+ + Reduced riboflavin  (cytosol)
   Genes: UUR5_RS03230

3. bio1
   0.0079397 10-Formyltetrahydrofolate + 0.0079397 2-Demethylmenaquinone 8 + 0.0079397 5-Methyltetrahydrofolate + 0.0079397 acyl carrier protein + 0.0079397 Adenosylcobalamin + 0.26756 L-alanine + 0.0079397 S-Adenosyl-L-methionine + 0.1934 L-arginine + 0.14833 L-asparagine + 0.14833 L-aspartate + 41.2914 ATP + 0.0079397 calcium(2+) + 0.0079397 Chloride + 0.0085871 cardiolipin (tetraoctadecanoyl, n-C18:0) + 0.0085871 cardiolipin (14-methyl-hexadecanoyl, anteiso-C17) + 0.0085871 cardiolipin (15-methyl-hexadecanoyl, iso-C17) + 0.0079397 CoA + 0.0079397 Co2+ + 0.026124 CTP + 0.0079397 Cu2+ + 0.056954 L-cysteine + 0.019891 dATP + 0.0069888 dCTP + 0.0069888 dGTP + DNA replication + 0.019891 dTTP + 0.0079397 FAD + 0.0079397 Fe2+ + 0.0079397 Fe3+ + 0.261 L-glutamine + 0.261 L-glutamate + 0.40933 Glycine + 0.0079397 Reduced glutathione + 0.042403 GTP + 41.257 H+ + 0.081948 L-histidine + 0.27043 L-isoleucine + 0.0079397 potassium + 0.34746 L-leucine + 0.3237 L-lysine + 0.1135 L-methionine + 0.0079397 magnesium + 0.0079397 Mn2+ + 0.0079397 Menaquinone 8 + 0.0079397 NAD+ + 0.0079397 NADP+ + 0.0085871 phosphatidylethanolamine (dioctadecanoyl, n-C18:0) + 0.0085871 Phosphatidylethanolamine (14-methyl-hexadecanoyl, anteiso-C17) + 0.0085871 Phosphatidylethanolamine (15-methyl-hexadecanoyl, iso-C17) + 0.0085871 Phosphatidylglycerol (dioctadecanoyl, n-C18:0) + 0.0085871 Phosphatidylglycerol (14-methyl-hexadecanoyl, anteiso-C17) + 0.0085871 Phosphatidylglycerol (15-methyl-hexadecanoyl, iso-C17) + 0.17619 L-phenylalanine + 0.0079397 Protoheme + 0.16103 L-proline + Protein biosynthesis + 0.0079397 Putrescine + 0.0079397 Pyridoxal 5-phosphate + 0.0079397 Ubiquinone-8 + 0.0079397 Riboflavin + RNA transcription + 0.21675 L-serine + 0.0079397 Siroheme + 0.0079397 sulfate + 0.0079397 Spermidine + 0.0079397 5,6,7,8-Tetrahydrofolate + 0.0079397 Thiamine diphosphate + 0.18684 L-threonine + 0.054496 L-tryptophan + 0.11104 L-tyrosine + 0.028225 UTP + 0.30772 L-valine + 0.0079397 Zinc -> 41.257 ADP + 0.0079397 apoprotein + Produced biomass + 0.0079397 Cobinamide + 0.0079397 5,6-Dimethylbenzimidazole + 45.354 H2O + 41.2491 phosphate + 0.18491 Diphosphate  (cytosol)

Genes: UUR5_RS00840, UUR5_RS00850, UUR5_RS00860, UUR5_RS00855, UUR5_RS00830, WP_004025580.1, UUR5_RS00835, UUR5_RS03230